Organism: Flavobacterium cupreum. Proteins placed by automatic annotation (unreviewed entries).

Sub-pathway: dUMP from dCTP (dUTP route)
Step 2 of 2: dUTP diphosphatase (EC 3.6.1.23). Genes: dut (D0817_09360, A0A434A8G1)
  dUTP + H2O = dUMP + diphosphate + H(+) [RHEA:10248]

Pathway: dUMP biosynthesis (pyrimidine metabolism) in Flavobacterium cupreum.
